L-methionine biosynthesis via salvage pathway in Alteraurantiacibacter aestuarii

Class: Amino-acid biosynthesis. Proteins placed by automatic annotation (unreviewed entries).

Sub-pathway: S-methyl-5-thio-alpha-D-ribose 1-phosphate from S-methyl-5'-thioadenosine (phosphorylase route)
Step 1 of 1: S-methyl-5'-thioadenosine phosphorylase (EC 2.4.2.28). Genes: mtnP (GRI32_09115, A0A844ZMA5)
  S-methyl-5'-thioadenosine + phosphate = 5-(methylsulfanyl)-alpha-D-ribose 1-phosphate + adenine [RHEA:11852]
